3-deoxy-D-manno-octulosonate biosynthesis in Taylorella asinigenitalis MCE3

Class: Carbohydrate biosynthesis. Proteins placed by automatic annotation (unreviewed entries).

Sub-pathway: 3-deoxy-D-manno-octulosonate from D-ribulose 5-phosphate
Step 2 of 3: 3-deoxy-8-phosphooctulonate synthase (EC 2.5.1.55). Genes: kdsA (TASI_1051, G4QBZ2)
  D-arabinose 5-phosphate + phosphoenolpyruvate + H2O = 3-deoxy-alpha-D-manno-2-octulosonate-8-phosphate + phosphate [RHEA:14053]
